Menaquinone biosynthesis in Atribacter laminatus RT761

Genome GCF_015775515.1 (Other_Bacteria); 2 of 12 orthologous groups present.

- MenH, 2-succinyl-6-hydroxy-2,4-cyclohexadiene-1-carboxylate synthase (COG0596; EC 4.2.99.20): RT761_RS04615 (WP_218112903.1, 311 aa), RT761_RS04660 (WP_218112912.1, 251 aa), RT761_RS05920 (WP_218113148.1, 429 aa)
  5-enolpyruvoyl-6-hydroxy-2-succinyl-cyclohex-3-ene-1-carboxylate = (1R,6R)-6-hydroxy-2-succinyl-cyclohexa-2,4-diene-1-carboxylate + pyruvate
- MenE/FadK, O-succinylbenzoic acid-CoA ligase (COG0318; EC 6.2.1.26): RT761_RS06535 (WP_218113268.1, 498 aa), RT761_RS08195 (WP_246465339.1, 549 aa), RT761_RS08345 (WP_218110965.1, 690 aa)
  2-succinylbenzoate + ATP + CoA = 2-succinylbenzoyl-CoA + AMP + diphosphate
Not found in this genome: MenF (COG1169), MenD (COG1165), MenC (COG1441), MenB (COG0447), FadM (COG0824), MenA (COG1575), MqnA (COG1427), Add (COG1816), MtnN (COG0775), MqnD (COG2107)
